Organism: Thermoanaerobacterium thermosaccharolyticum M0795, genome GCF_000328545.1 (Clostridia); 7 of 9 orthologous groups of one pathway present.

- NadB, Aspartate oxidase (COG0029; EC 1.4.3.16): THETHE_RS02600 (WP_015310984.1, 534 aa)
- NadA, Quinolinate synthase (COG0379; EC 2.5.1.72): THETHE_RS02595 (WP_015310983.1, 302 aa)
- NadC, Nicotinate-nucleotide pyrophosphorylase (COG0157; EC 2.4.2.19): THETHE_RS02605 (WP_015310985.1, 276 aa), THETHE_RS08940 (WP_041589542.1, 268 aa)
- PncB, Nicotinate phosphoribosyltransferase (COG1488; EC 6.3.4.21): THETHE_RS05080 (WP_015311381.1, 344 aa)
- NadD, Nicotinate mononucleotide adenylyltransferase (COG1057; EC 2.7.7.18): THETHE_RS05275 (WP_013297631.1, 207 aa)
- NadE, NAD+ synthase (COG0171; EC 6.3.1.5): THETHE_RS04095 (WP_015311211.1, 545 aa)
- PncC, Nicotinamide mononucleotide deamidase (COG1546; EC 3.5.1.42): THETHE_RS06575 (WP_041587443.1, 414 aa)
Not found in this genome: NadR (COG1056), NadR3 (COG3172)

Pathway or system: NAD biosynthesis.
